Pathway: Base excision repair - Virgibacillus dokdonensis
KEGG pathway vpn03410
Organism: Virgibacillus dokdonensis (Prokaryotes > Bacteria > Bacilli > Virgibacillus)
The steps and any description are KEGG's general ones. This genome's genes are matched to them by orthology.
Class: Genetic Information Processing > Replication and repair

[Genes]
* nth_2 (A21D_03405): Endonuclease III [K10773; EC 3.2.2.-, 4.2.99.18]
* ung (A21D_02182): Uracil-DNA glycosylase [K03648; EC 3.2.2.27]
* yfhQ (A21D_02385): putative A/G-specific adenine glycosylase YfhQ [K03575; EC 3.2.2.31]
* mutM (A21D_02976): Formamidopyrimidine-DNA glycosylase [K10563; EC 3.2.2.23, 4.2.99.18]
* alkA (A21D_01036): DNA-3-methyladenine glycosylase [K01247; EC 3.2.2.21]
* tag (A21D_00648): DNA-3-methyladenine glycosylase 1 [K01246; EC 3.2.2.20]
* exoA (A21D_00676): Exodeoxyribonuclease [K01142; EC 3.1.11.2]
* nfo (A21D_03210): putative endonuclease 4 [K01151; EC 3.1.21.2]
* polA_2 (A21D_02975): DNA polymerase I [K02335; EC 2.7.7.7]
* recJ (A21D_03118): Single-stranded-DNA-specific exonuclease RecJ [K07462; EC 3.1.-.-]
* ligA (A21D_02243): DNA ligase [K01972; EC 6.5.1.2]
